# Lipoic acid metabolism - Bacillaceae bacterium IKA-2
KEGG pathway bbam00785
Organism: Bacillaceae bacterium IKA-2 (Prokaryotes > Bacteria > Bacilli > unclassified Bacillaceae)
Genes are placed on KEGG's reference pathway by orthology. The organism may not use every step.
Only part of this genome's gene assignments is listed here.
Class: Metabolism > Metabolism of cofactors and vitamins

## Glycine cleavage system (module M00621, partly present)
1) Glycine + Lipoylprotein <=> [Protein]-S8-aminomethyldihydrolipoyllysine + CO2 (R03425, EC 1.4.4.2). Catalysed by glycine cleavage system P protein (glycine dehydrogenase) subunit 1: gcvPA (RJD24_04935).
2) [Protein]-S8-aminomethyldihydrolipoyllysine + Tetrahydrofolate <=> Dihydrolipoylprotein + 5,10-Methylenetetrahydrofolate + Ammonia (R04125, EC 2.1.2.10). Catalysed by glycine cleavage system T protein (aminomethyltransferase): gcvT (RJD24_04930).
3) Dihydrolipoylprotein <=> Lipoylprotein. Dihydrolipoylprotein + NAD+ <=> Lipoylprotein + NADH + H+ (R03815, EC 1.8.1.4). Catalysed by dihydrolipoyl dehydrogenase: lpdA (RJD24_05205), lpdA (RJD24_14260).
4) From the substrate of step 2: Glycine + Tetrahydrofolate => Ammonia + 5,10-Methylenetetrahydrofolate. Glycine + Tetrahydrofolate + NAD+ <=> 5,10-Methylenetetrahydrofolate + Ammonia + CO2 + NADH + H+ (R01221, EC 1.4.1.27). Catalysed by glycine cleavage system P protein (glycine dehydrogenase) subunit 1: gcvPA; dihydrolipoyl dehydrogenase: lpdA; glycine cleavage system T protein (aminomethyltransferase): gcvT; glycine cleavage system H protein: gcvH (RJD24_18915).

## Lipoic acid biosynthesis, plants and bacteria, octanoyl-ACP => dihydrolipoyl-E2/H (module M00881, partly present)
1) Octanoyl-[acp] => [Lipoyl-carrier protein E2]-N6-octanoyl-L-lysine. Reaction R12427.
2) [Lipoyl-carrier protein E2]-N6-octanoyl-L-lysine => Enzyme N6-(dihydrolipoyl)lysine. [Lipoyl-carrier protein E2]-N6-octanoyl-L-lysine + [Fe-S] cluster scaffold protein carrying a [4Fe-4S]2+ cluster + 2 S-Adenosyl-L-methionine + 2 Reduced [2Fe-2S] ferredoxin + 8 H+ <=> Enzyme N6-(dihydrolipoyl)lysine + [Fe-S] cluster scaffold protein + 2 Hydrogen sulfide + 4 Fe2+ + 2 L-Methionine + 2 5'-Deoxyadenosine + 2 Oxidized [2Fe-2S] ferredoxin (R12423, EC 2.8.1.8). Catalysed by lipoyl synthase: lipA (RJD24_18415).
3) From the substrate of step 1: Octanoyl-[acp] => [Glycine cleavage system H]-N6-octanoyl-L-lysine. Reaction R12428.
4) [Glycine cleavage system H]-N6-octanoyl-L-lysine => Dihydrolipoylprotein. [Glycine cleavage system H]-N6-octanoyl-L-lysine + [Fe-S] cluster scaffold protein carrying a [4Fe-4S]2+ cluster + 2 S-Adenosyl-L-methionine + 2 Reduced [2Fe-2S] ferredoxin + 8 H+ <=> Dihydrolipoylprotein + [Fe-S] cluster scaffold protein + 2 Hydrogen sulfide + 4 Fe2+ + 2 L-Methionine + 2 5'-Deoxyadenosine + 2 Oxidized [2Fe-2S] ferredoxin (R12424, EC 2.8.1.8). Catalysed by lipoyl synthase: lipA.

## Further reactions
  Pyruvate + Thiamin diphosphate => 2-(alpha-Hydroxyethyl)thiamine diphosphate. Pyruvate + Thiamin diphosphate <=> 2-(alpha-Hydroxyethyl)thiamine diphosphate + CO2 (R00014, EC 1.2.4.1). Catalysed by pyruvate dehydrogenase E1 component subunit alpha: pdhA (RJD24_14275).
  2-(alpha-Hydroxyethyl)thiamine diphosphate + Enzyme N6-(lipoyl)lysine <=> [Dihydrolipoyllysine-residue acetyltransferase] S-acetyldihydrolipoyllysine + Thiamin diphosphate (R03270, EC 1.2.4.1). Catalysed by pyruvate dehydrogenase E1 component subunit alpha: pdhA.
  [Dihydrolipoyllysine-residue acetyltransferase] S-acetyldihydrolipoyllysine => Acetyl-CoA + Enzyme N6-(dihydrolipoyl)lysine. Acetyl-CoA + Enzyme N6-(dihydrolipoyl)lysine <=> CoA + [Dihydrolipoyllysine-residue acetyltransferase] S-acetyldihydrolipoyllysine (R02569, EC 2.3.1.12). Catalysed by pyruvate dehydrogenase E2 component (dihydrolipoyllysine-residue acetyltransferase): RJD24_14265.
  Enzyme N6-(dihydrolipoyl)lysine <=> Enzyme N6-(lipoyl)lysine. Enzyme N6-(dihydrolipoyl)lysine + NAD+ <=> Enzyme N6-(lipoyl)lysine + NADH + H+ (R07618, EC 1.8.1.4). Catalysed by dihydrolipoyl dehydrogenase: lpdA.
  [Dihydrolipoyllysine-residue succinyltransferase] S-glutaryldihydrolipoyllysine => Enzyme N6-(dihydrolipoyl)lysine + Glutaryl-CoA. Glutaryl-CoA + Enzyme N6-(dihydrolipoyl)lysine <=> CoA + [Dihydrolipoyllysine-residue succinyltransferase] S-glutaryldihydrolipoyllysine (R02571, EC 2.3.1.61). Catalysed by 2-oxoglutarate dehydrogenase E2 component (dihydrolipoamide succinyltransferase): odhB (RJD24_20660).
  [Dihydrolipoyllysine-residue succinyltransferase] S-succinyldihydrolipoyllysine => Succinyl-CoA + Enzyme N6-(dihydrolipoyl)lysine. Succinyl-CoA + Enzyme N6-(dihydrolipoyl)lysine <=> CoA + [Dihydrolipoyllysine-residue succinyltransferase] S-succinyldihydrolipoyllysine (R02570, EC 2.3.1.61). Catalysed by 2-oxoglutarate dehydrogenase E2 component (dihydrolipoamide succinyltransferase): odhB.

## Modules complete in this genome
  Lipoic acid biosynthesis, animals and bacteria, octanoyl-ACP => dihydrolipoyl-H => dihydrolipoyl-E2 (M00883)
